A KEGG organism pathway
Organism: Leucobacter sp. HNU (Prokaryotes > Bacteria > Actinomycetota > Leucobacter)
Derived from the reference map by orthology, which does not show that the pathway is active here.
Only part of this genome's gene assignments is listed here.

[Reactions]
* cis-4-Hydroxy-D-proline => 1-Pyrroline-4-hydroxy-2-carboxylate. cis-4-Hydroxy-D-proline + Acceptor <=> 1-Pyrroline-4-hydroxy-2-carboxylate + Reduced acceptor (R11428, EC 1.5.99.-). Catalysed by D-hydroxyproline dehydrogenase subunit alpha: AB3K78_16020.
* D-Arginine => D-Ornithine. D-Arginine + H2O <=> D-Ornithine + Urea (R02458, EC 3.5.3.10). Catalysed by guanidinobutyrase / D-arginase: speB (AB3K78_09775).
* L-Alanine <=> D-Alanine (R00401, EC 5.1.1.1). Catalysed by alanine racemase: alr (AB3K78_05780), alr (AB3K78_10515).
* D-Glutamine => D-Glutamate. D-Glutamine + H2O <=> D-Glutamate + Ammonia (R01579, EC 3.5.1.2). Catalysed by phosphoribosylformylglycinamidine synthase subunit PurQ / glutaminase: purQ (AB3K78_11935).
* L-Glutamate <=> D-Glutamate (R00260, EC 5.1.1.3). Catalysed by glutamate racemase: murI (AB3K78_04175).
* meso-2,6-Diaminoheptanedioate => L-Lysine. meso-2,6-Diaminoheptanedioate <=> L-Lysine + CO2 (R00451, EC 4.1.1.20). Catalysed by diaminopimelate decarboxylase: lysA (AB3K78_00045), lysA (AB3K78_03435), lysA (AB3K78_08800).

This pathway is D-Amino acid metabolism - Leucobacter sp. HNU.
KEGG pathway leuc00470
Class: Metabolism > Metabolism of other amino acids
